Organism: Streptomyces alboflavus. Proteins placed by automatic annotation (unreviewed entries).

Sub-pathway: (S)-ureidoglycolate from allantoate (aminidohydrolase route)
Step 1 of 1: allantoicase (EC 3.5.3.4). Genes: alc (SMD44_06879, A0A1Z1WLY6)
  allantoate + H2O = (S)-ureidoglycolate + urea [RHEA:11016]

Pathway: (S)-allantoin degradation (nitrogen metabolism) in Streptomyces alboflavus.
